MapMan bin: RNA biosynthesis > transcriptional regulation > bZIP  transcription factor superfamily > TGA transcription factor activity
Species: Lonicera japonica
Database: MapMan bin assignment (PLAZA 5.0)
Identifier: 15.5.4.4
Parent bin: RNA biosynthesis > transcriptional regulation > bZIP  transcription factor superfamily
Child terms with annotated genes: RNA biosynthesis > transcriptional regulation > bZIP  transcription factor superfamily > TGA transcription factor activity > transcription factor (TGA) (12)

RNA biosynthesis > transcriptional regulation > bZIP  transcription factor superfamily > TGA transcription factor activity > transcription factor (TGA) (12):
- Lj4A710T57
- Lj6C762G5
- Lj2A399T35
- Lj4A879T67
- Lj1A237G39
- Lj1A1091G20
- Lju124A32G74
- Lj6C763T12
- Lj2A962T14
- Lj2C560G2
- Lj4A109T44
- Lj1A278G58
